2763658.3 (emmamglass/ProbioticsAndWomensHealth): Sphingolipid metabolism
Organism: Ligaoa zhengdingensis
3 reactions and 15 genes.
The model file names no subsystems; reactions are grouped by the subsystem or pathway that their identifiers have in BiGG, VMH, KEGG or MetaCyc, so a group may be only a fragment of its pathway.
The model names genes by KEGG entries, such as grc:GI584_08315. These are probably homologs, not this organism's own genes.

1. R06099, EC 3.2.1.23
   LacCer + H2O <-> alpha-D-Galactose + Glucocerebroside  (cytosol)
   Genes: grc:GI584_08315 or bbi:BBIF_0507 or cchv:BTM20_11505 or mro:MROS_0565 or hlr:HALLA_21085 or pbu:L21SP3_02172 or erh:ERH_0780 or pms:KNP414_06207 or nmk:CHR53_25525 or pmw:B2K_29645 or pbp:STSP1_00922 or alus:STSP2_02465 or tsc:TSC_c19250

2. Sphingoid Base-Phosphate Phosphatase (Sphinganine 1-Phosphatase), Endoplasmic Reticulum, EC 3.1.3.-, 3.1.3.4
   Sphinganine 1-phosphate + H2O -> Sphinganine + Phosphate  (cytosol)
   Genes: bcr:BCAH187_A2364

3. Sulfatide sulfohydrolase, EC 3.1.6.1, 3.1.6.8
   Sulfatide + H2O <-> Cerebroside + Sulfate + H+  (cytosol)
   Genes: vir:X953_15095

Genes: grc:GI584_08315, bbi:BBIF_0507, cchv:BTM20_11505, mro:MROS_0565, hlr:HALLA_21085, pbu:L21SP3_02172, erh:ERH_0780, pms:KNP414_06207, nmk:CHR53_25525, pmw:B2K_29645, pbp:STSP1_00922, alus:STSP2_02465, tsc:TSC_c19250, bcr:BCAH187_A2364, vir:X953_15095